# Predicted complex BEX4-CCL3-HOXC6-HS3ST3B1 and others
Organism: Homo sapiens
Complex Portal accession: CPX-22717

Components:
1. SLIT3 (Slit homolog 3 protein, UniProt O75094)
2. HOXC6 (Homeobox protein Hox-C6, UniProt P09630)
3. CCL3 (C-C motif chemokine 3, UniProt P10147)
4. XTBD1 (XRN2 binding domain-containing protein 1, UniProt Q96HQ2)
5. BEX4 (Protein BEX4, UniProt Q9NWD9)
6. HS3ST3B1 (Heparan sulfate glucosamine 3-O-sulfotransferase 3B1, UniProt Q9Y662)

hu.MAP: huMAP3_06821.1
Evidence: machine learning method evidence used in automatic assertion (ECO:0008004)